Organism: Dichanthelium oligosanthes
Source: PlantRegMap (part 2 of 2)
Method: promoter scan with the factor's binding motif, no further support

Genes with the motif in their promoter, continued:
Do009264.1, Do008894.1, Do012318.1, Do027090.1, Do001999.1, Do020145.1, Do019830.1, Do027445.1, Do025612.1, Do023399.1, Do017265.1, Do004338.1, Do018154.1, Do008023.1, Do018104.1, Do011807.1, Do000812.1, Do004336.1, Do014919.1, Do010115.1, Do019497.1, Do003048.1, Do006904.1, Do026458.1, Do026135.1,
Do022314.1, Do026879.1, Do007056.1, Do019222.1, Do028281.1, Do002616.1, Do010650.1, Do022287.1, Do013222.1, Do001166.1, Do003174.1, Do016233.1, Do003950.1, Do023068.1, Do017302.1, Do022601.1, Do030035.1, Do029628.1, Do026080.1, Do015250.1, Do011032.1, Do004912.1, Do022590.1, Do000858.1, Do016857.1,
Do004184.1, Do009166.1, Do005852.1, Do009474.1, Do015031.1, Do018024.1, Do013158.1, Do014142.1, Do015139.1, Do005303.1, Do010591.1, Do007928.1, Do012413.1, Do009220.1, Do022575.1, Do028773.1, Do007166.1, Do002083.1, Do003085.1, Do024243.1, Do012576.1, Do020182.1, Do002794.1, Do029424.1, Do006057.1,
Do022444.1, Do006607.1, Do004504.1, Do005785.1, Do011536.1, Do028613.1, Do012328.1, Do012041.1, Do014683.1, Do006736.1, Do010811.1, Do006812.1, Do020250.1, Do004236.1, Do024858.1, Do010088.1, Do028991.1, Do003638.1, Do013520.1, Do029003.1, Do022921.1, Do002530.1, Do002540.1, Do023835.1, Do019740.1,
Do014208.1, Do026489.1, Do026665.1, Do010940.1, Do015969.1, Do012753.1, Do002407.1, Do001445.1, Do029638.1, Do030140.1, Do026706.1, Do007996.1, Do013523.1, Do011573.1, Do013085.1, Do008727.1, Do003427.1, Do005371.1, Do010325.1, Do011153.1, Do003322.1, Do012555.1, Do026288.1, Do010755.1, Do023138.1,
Do012448.1, Do022721.1, Do007999.1, Do022715.1, Do021302.1, Do003404.1, Do027223.1, Do016799.1, Do009510.1, Do000134.1, Do013825.1, Do029179.1, Do014673.1, Do021655.1, Do004257.1, Do027256.1, Do000705.1, Do013145.1, Do023099.1, Do004428.1, Do011437.1, Do014988.1, Do002939.1, Do022412.1, Do016115.1,
Do018623.1, Do029269.1, Do016871.1, Do002593.1, Do015751.1, Do000055.1, Do027688.1, Do026785.1, Do000309.1, Do017887.1, Do014050.1, Do006030.1, Do006958.1, Do025216.1, Do008128.1, Do028546.1, Do000610.1, Do014091.1, Do018680.1, Do010637.1, Do012852.1, Do016026.1, Do021240.1, Do029682.1, Do027636.1,
Do030057.1, Do006112.1, Do020894.1, Do027498.1, Do017019.1, Do012712.1, Do020592.1, Do008039.1, Do021172.1, Do016657.1, Do011860.1, Do019604.1, Do002281.1, Do009147.1, Do002759.1, Do026740.1, Do009133.1, Do010242.1, Do013567.1, Do008136.1, Do013484.1, Do021038.1, Do024324.1, Do007750.1, Do018215.1,
Do019311.1, Do026657.1, Do012149.1, Do008875.1, Do008685.1, Do016756.1, Do000576.1, Do012295.1, Do012502.1, Do025103.1, Do028993.1, Do020073.1, Do014897.1, Do017030.1, Do015656.1, Do011185.1, Do018875.1, Do004348.1, Do000531.1, Do003417.1, Do012709.1, Do015717.1, Do002678.1, Do018934.1, Do025946.1,
Do013094.1, Do012864.1, Do002256.1, Do009988.1, Do027373.1, Do018189.1, Do006612.1, Do017898.1, Do012269.1, Do004772.1, Do008051.1, Do029645.1, Do008213.1, Do007411.1, Do016632.1, Do020709.1, Do025987.1, Do018924.1, Do016535.1, Do000597.1, Do018157.1, Do000380.1, Do010851.1, Do012578.1, Do000721.1,
Do016666.1, Do022104.1, Do009604.1, Do020546.1, Do020691.1, Do001047.1, Do009550.1, Do012246.1, Do005436.1, Do018496.1, Do011088.1, Do004589.1, Do004244.1, Do015853.1, Do029974.1, Do015414.1, Do023802.1, Do003632.1, Do019197.1, Do020226.1, Do027094.1, Do008433.1, Do004987.1, Do002824.1, Do016418.1,
Do010087.1, Do023654.1, Do020688.1, Do026876.1, Do002934.1, Do026693.1, Do018531.1, Do011061.1, Do015026.1, Do008361.1, Do020882.1, Do015360.1, Do020163.1, Do007908.1, Do029164.1, Do022692.1, Do021093.1, Do009666.1, Do005467.1, Do023929.1, Do018678.1, Do001198.1, Do015528.1, Do024909.1, Do000474.1,
Do022788.1, Do029100.1, Do023311.1, Do023920.1, Do026996.1, Do017229.1, Do011543.1, Do002783.1, Do000612.1, Do009414.1, Do010812.1, Do012765.1, Do021145.1, Do008336.1, Do001407.1, Do020566.1, Do024530.1, Do002714.1, Do027089.1, Do000326.1, Do019964.1, Do006099.1, Do012785.1, Do016986.1, Do020066.1,
Do014711.1, Do003413.1, Do021057.1, Do008970.1, Do014598.1, Do030093.1, Do003616.1, Do011792.1, Do025363.1, Do005934.1, Do005311.1, Do028855.1, Do006638.1, Do014738.1, Do016838.1, Do002742.1, Do006749.1, Do028572.1, Do026503.1, Do010944.1, Do001411.1, Do019417.1, Do022332.1, Do019911.1, Do024088.1,
Do013535.1, Do021913.1, Do017560.1, Do016332.1, Do011217.1, Do002019.1, Do029771.1, Do019188.1, Do000548.1, Do022542.1, Do007319.1, Do029054.1, Do014686.1, Do005283.1, Do002984.1, Do025608.1, Do006893.1, Do010622.1, Do016500.1, Do010201.1, Do012103.1, Do008853.1, Do014847.1, Do029632.1, Do027015.1,
Do003668.1, Do026712.1, Do005757.1, Do016510.1, Do013710.1, Do010424.1, Do012494.1, Do010746.1, Do020524.1, Do019243.1, Do012398.1, Do021662.1, Do008820.1, Do021224.1, Do029026.1, Do014633.1, Do000352.1, Do011577.1, Do002638.1, Do003753.1, Do009676.1, Do007529.1, Do021208.1, Do019479.1, Do022189.1,
Do004102.1, Do018038.1, Do001554.1, Do016784.1, Do018597.1, Do026610.1, Do030152.1, Do009788.1, Do026097.1, Do011401.1, Do013771.1, Do010820.1, Do004555.1, Do014938.1, Do010846.1, Do017269.1, Do029846.1, Do009487.1, Do003792.1, Do010384.1, Do026329.1, Do023955.1, Do011324.1, Do009557.1, Do005383.1,
Do029268.1, Do025828.1, Do016705.1, Do016628.1, Do020622.1, Do014303.1, Do008850.1, Do004676.1, Do009723.1, Do023773.1, Do020220.1, Do020212.1, Do028958.1, Do012218.1, Do009374.1, Do018214.1, Do000991.1, Do015408.1, Do016618.1, Do004293.1, Do004222.1, Do027731.1, Do001020.1, Do013292.1, Do004019.1,
Do000186.1, Do007132.1, Do028769.1, Do012409.1, Do020625.1, Do022410.1, Do028419.1, Do027306.1, Do002955.1, Do026559.1, Do025630.1, Do021506.1, Do018647.1, Do005202.1, Do014921.1, Do005097.1, Do026574.1, Do002108.1, Do000827.1, Do002760.1, Do005543.1, Do025538.1, Do027184.1, Do012272.1, Do003370.1,
Do016731.1, Do005215.1, Do011303.1, Do004685.1, Do006557.1, Do007792.1, Do014964.1, Do017683.1, Do019713.1, Do011514.1, Do021144.1, Do024695.1, Do030062.1, Do023708.1, Do007534.1, Do024954.1, Do002660.1, Do018293.1, Do012924.1, Do023314.1, Do011123.1, Do023245.1, Do001676.1, Do011631.1, Do026205.1,
Do014137.1, Do016786.1, Do025633.1, Do011642.1, Do027687.1, Do013011.1, Do005402.1, Do006978.1, Do002569.1, Do014122.1, Do009712.1, Do010105.1, Do002698.1, Do023632.1, Do019779.1, Do029049.1, Do012371.1, Do015379.1, Do020751.1, Do025962.1, Do022115.1, Do012855.1, Do013954.1, Do024703.1, Do020930.1,
Do019553.1, Do003153.1, Do023717.1, Do022670.1, Do010888.1, Do014481.1, Do023565.1, Do003520.1, Do024433.1, Do002178.1, Do002617.1, Do002296.1, Do014773.1, Do007292.1, Do009509.1, Do010209.1, Do000137.1, Do020658.1, Do029224.1, Do002436.1, Do028181.1, Do004423.1, Do024141.1, Do000020.1, Do001491.1,
Do011422.1, Do003293.1, Do016262.1, Do014161.1, Do026836.1, Do012532.1, Do010102.1, Do021551.1, Do002931.1, Do020306.1, Do001799.1, Do009558.1, Do006187.1, Do004997.1, Do022495.1, Do025274.1, Do004105.1, Do019273.1, Do001646.1, Do020762.1, Do025332.1, Do006826.1, Do007071.1, Do018439.1, Do027167.1,
Do020160.1, Do005162.1, Do022648.1, Do010205.1, Do000771.1, Do029285.1, Do020433.1, Do023693.1, Do007897.1, Do027576.1, Do027742.1, Do011325.1, Do021437.1, Do012945.1, Do013844.1, Do001719.1, Do018669.1, Do001424.1, Do006074.1, Do008846.1, Do014728.1, Do004359.1, Do018462.1, Do002179.1, Do020214.1,
Do007021.1, Do029052.1, Do015441.1, Do002849.1, Do000004.1, Do000780.1, Do009775.1, Do015768.1, Do010379.1, Do022781.1, Do008048.1, Do025992.1, Do014611.1, Do012018.1, Do019511.1, Do012422.1, Do029288.1, Do013695.1, Do029422.1, Do019635.1, Do022032.1, Do021653.1, Do018107.1, Do003826.1, Do013375.1,
Do012342.1, Do025711.1, Do025986.1, Do021633.1, Do013363.1, Do006575.1, Do024367.1, Do004357.1, Do014451.1, Do006190.1, Do017544.1, Do017359.1, Do001455.1, Do020286.1, Do019736.1, Do022887.1, Do026306.1, Do010200.1, Do007458.1, Do028519.1, Do013125.1, Do013468.1, Do021353.1, Do003215.1, Do013961.1,
Do027568.1, Do016293.1, Do011937.1, Do015778.1, Do026841.1, Do004350.1, Do027684.1, Do016736.1, Do003672.1, Do008968.1, Do004538.1, Do013922.1, Do004766.1, Do009004.1, Do000057.1, Do004124.1, Do004875.1, Do005169.1, Do009812.1, Do014146.1, Do015943.1, Do012262.1, Do010312.1, Do024839.1, Do028426.1,
Do023024.1, Do015783.1, Do007110.1, Do016779.1, Do009211.1, Do004367.1, Do009819.1, Do026021.1, Do018252.1, Do029230.1, Do023921.1, Do004344.1, Do018315.1, Do016804.1, Do013537.1, Do016252.1, Do028177.1, Do022021.1, Do021362.1, Do018074.1, Do030114.1, Do020108.1, Do022501.1, Do016255.1, Do008113.1,
Do016760.1, Do000328.1, Do026875.1, Do023740.1, Do013944.1, Do007490.1, Do014000.1, Do008475.1, Do020323.1, Do015080.1, Do017925.1, Do025342.1, Do004968.1, Do002032.1, Do021558.1, Do012309.1, Do005601.1, Do000510.1, Do013577.1, Do013590.1, Do003211.1, Do013785.1, Do020964.1, Do019714.1, Do007477.1,
Do004957.1, Do006137.1, Do002726.1, Do004755.1, Do004977.1, Do014631.1, Do027748.1, Do007426.1, Do006704.1, Do019452.1, Do021596.1, Do016290.1, Do016815.1, Do001303.1, Do001608.1, Do017825.1, Do014334.1, Do018173.1, Do025215.1, Do001908.1, Do027045.1, Do028278.1, Do001340.1, Do006422.1, Do016065.1,
Do010438.1, Do019403.1, Do007478.1, Do018553.1, Do007016.1, Do026350.1, Do004979.1, Do016006.1, Do010057.1, Do007628.1, Do008447.1, Do001733.1, Do014874.1, Do009555.1, Do020570.1, Do001222.1, Do015101.1, Do013686.1, Do006610.1, Do013443.1, Do016624.1, Do013639.1, Do015049.1, Do003969.1, Do006449.1,
Do026681.1, Do027916.1, Do026239.1, Do007821.1, Do021179.1, Do017108.1, Do013442.1, Do003270.1, Do008319.1, Do012501.1, Do007537.1, Do004426.1, Do013344.1, Do023671.1, Do005419.1, Do016060.1, Do025174.1, Do012880.1, Do026388.1, Do006702.1, Do015857.1, Do021382.1, Do012326.1, Do013994.1, Do012031.1,
Do027888.1, Do019568.1, Do026210.1, Do005448.1, Do017462.1, Do025701.1, Do000905.1, Do009357.1, Do003772.1, Do020588.1, Do007631.1, Do007645.1, Do004339.1, Do028887.1, Do002697.1, Do002519.1, Do018619.1, Do029011.1, Do019909.1, Do026995.1, Do029274.1, Do004818.1, Do016352.1, Do015916.1, Do010692.1,
Do009715.1, Do022269.1, Do026127.1, Do021516.1, Do025686.1, Do022678.1, Do028571.1, Do024457.1, Do019274.1, Do016302.1, Do018380.1, Do010257.1, Do007685.1, Do000728.1, Do019261.1, Do007422.1, Do007452.1, Do014301.1, Do017432.1, Do012308.1, Do014560.1, Do008277.1, Do021971.1, Do026422.1, Do008500.1,
Do002558.1, Do013010.1, Do023238.1, Do009330.1, Do024440.1, Do008103.1, Do001186.1, Do019919.1, Do010199.1, Do006642.1, Do004118.1, Do003591.1, Do001807.1, Do012946.1, Do014645.1, Do005706.1, Do016214.1, Do005901.1, Do010043.1, Do011928.1, Do009582.1, Do027832.1, Do026057.1, Do020822.1, Do026877.1,
Do005511.1, Do001160.1, Do023158.1, Do011776.1, Do014222.1, Do000123.1, Do023904.1, Do006023.1, Do015960.1, Do028626.1, Do021336.1, Do010776.1, Do025340.1, Do020409.1, Do022103.1, Do017475.1, Do024821.1, Do023907.1, Do009392.1, Do009620.1, Do029578.1, Do001255.1, Do008775.1, Do006848.1, Do029677.1,
Do016905.1, Do015794.1, Do028834.1, Do017112.1, Do012408.1, Do027486.1, Do019128.1, Do010970.1, Do002085.1, Do001362.1, Do014803.1, Do009943.1, Do021431.1, Do023822.1, Do028443.1, Do004839.1, Do028309.1, Do015497.1, Do029681.1, Do000814.1, Do008176.1, Do029665.1, Do006044.1, Do004473.1, Do020055.1,
Do007937.1, Do003163.1, Do015553.1, Do002580.1, Do027580.1, Do004543.1, Do005893.1, Do010654.1, Do011973.1, Do024357.1, Do012676.1, Do009041.1, Do008805.1, Do013981.1, Do006035.1, Do003172.1, Do010005.1, Do010765.1, Do016431.1, Do022592.1, Do000673.1, Do002110.1, Do002664.1, Do011708.1, Do012916.1,
Do018922.1, Do012553.1, Do015515.1, Do004702.1, Do004331.1, Do013095.1, Do008115.1, Do017094.1, Do005186.1, Do012226.1, Do021651.1, Do004412.1, Do000299.1, Do029719.1, Do000376.1, Do012190.1, Do014081.1, Do026529.1, Do014984.1, Do014178.1, Do011228.1, Do007651.1, Do029883.1, Do013302.1, Do002690.1,
Do011982.1, Do010129.1, Do029731.1, Do024096.1, Do022886.1, Do000587.1, Do024767.1, Do026885.1, Do014977.1, Do007408.1, Do019784.1, Do022358.1, Do000439.1, Do004460.1, Do016684.1, Do017860.1, Do020344.1, Do006409.1, Do010833.1, Do021368.1, Do003475.1, Do012798.1, Do009671.1, Do015981.1, Do012322.1,
Do017674.1, Do001317.1, Do005454.1, Do000215.1, Do019514.1, Do001422.1, Do024960.1, Do028302.1, Do003936.1, Do014989.1, Do017774.1, Do019751.1, Do021308.1, Do018307.1, Do001879.1, Do021222.1, Do026320.1, Do025142.1, Do006003.1, Do001011.1, Do007236.1, Do005440.1, Do018933.1, Do009826.1, Do020587.1,
Do008690.1, Do010110.1, Do010414.1, Do016093.1, Do023340.1, Do000967.1, Do002550.1, Do006738.1, Do011101.1, Do007073.1, Do005328.1, Do007890.1, Do026727.1, Do011020.1, Do006251.1, Do019143.1, Do018488.1, Do001739.1, Do027533.1, Do014522.1, Do028844.1, Do028864.1, Do008132.1, Do018234.1, Do003595.1,
Do007152.1, Do003850.1, Do020015.1, Do028470.1, Do030017.1, Do017008.1, Do007160.1, Do001194.1, Do011111.1, Do011439.1, Do027828.1, Do018126.1, Do029596.1, Do022661.1, Do004701.1, Do020987.1, Do018923.1, Do013155.1, Do022110.1, Do010428.1, Do025387.1, Do009112.1, Do024144.1, Do020378.1, Do006542.1,
Do028554.1, Do008082.1, Do020476.1, Do014805.1, Do003409.1, Do025809.1, Do000838.1, Do016928.1, Do018612.1, Do018637.1, Do024748.1, Do003057.1, Do027802.1, Do019834.1, Do029476.1, Do013949.1, Do001921.1, Do021361.1, Do000611.1, Do008873.1, Do012754.1, Do016739.1, Do010573.1, Do024520.1, Do017356.1,
Do022192.1, Do006116.1, Do020173.1, Do010195.1, Do015894.1, Do025903.1, Do004976.1, Do015896.1, Do022677.1, Do008468.1, Do023087.1, Do021422.1, Do005997.1, Do024342.1, Do022194.1, Do017662.1, Do003426.1, Do026594.1, Do015868.1, Do002556.1, Do017791.1, Do005325.1, Do009293.1, Do014571.1, Do000095.1,
Do004565.1, Do013627.1, Do017598.1, Do012801.1, Do028459.1, Do004006.1, Do005346.1, Do011586.1, Do023924.1, Do017381.1, Do020417.1, Do017055.1, Do016112.1, Do014196.1, Do015550.1, Do010130.1, Do000294.1, Do021016.1, Do013378.1, Do023803.1, Do009864.1, Do018990.1, Do021494.1, Do023171.1, Do026913.1,
Do027336.1, Do012894.1, Do006151.1, Do020350.1, Do002828.1, Do006761.1, Do006934.1, Do013335.1, Do022154.1, Do025177.1, Do021746.1, Do019392.1, Do014254.1, Do018271.1, Do026912.1, Do024476.1, Do002669.1, Do019781.1, Do013240.1, Do001012.1, Do018217.1, Do018603.1, Do004764.1, Do022546.1, Do021643.1,
Do017994.1, Do002294.1, Do023868.1, Do010735.1, Do010079.1, Do027709.1, Do002894.1, Do024776.1, Do009502.1, Do004464.1, Do005671.1, Do006080.1, Do023927.1, Do009748.1, Do014111.1, Do006663.1, Do012700.1, Do002889.1, Do017424.1, Do021812.1, Do019994.1, Do023772.1, Do017970.1, Do002546.1, Do013277.1,
Do027801.1, Do024972.1, Do013929.1, Do025414.1, Do003231.1, Do028942.1, Do011028.1, Do011015.1, Do012160.1, Do022646.1, Do011003.1, Do013668.1, Do010060.1, Do020827.1, Do027768.1, Do026675.1, Do012980.1, Do014274.1, Do012886.1, Do020608.1, Do015627.1, Do021497.1, Do006001.1, Do027033.1, Do015088.1,
Do025913.1, Do022904.1, Do001579.1, Do007167.1, Do018227.1, Do015622.1, Do019023.1, Do009669.1, Do028312.1, Do026860.1, Do016232.1, Do011208.1, Do013972.1, Do027911.1, Do004537.1, Do027080.1, Do001692.1, Do013186.1, Do010543.1, Do027142.1, Do001726.1, Do020374.1, Do000954.1, Do019114.1, Do024086.1,
Do000197.1, Do012216.1, Do021646.1, Do021234.1, Do002745.1, Do013405.1, Do010080.1, Do004882.1, Do028645.1, Do028963.1, Do029527.1, Do001401.1, Do005733.1, Do017853.1, Do022776.1, Do000424.1, Do023752.1, Do027564.1, Do019028.1, Do030078.1, Do019102.1, Do029746.1, Do009454.1, Do008423.1, Do003723.1,
Do015967.1, Do016013.1, Do029577.1, Do021493.1, Do008085.1, Do022680.1, Do019297.1, Do000588.1, Do001412.1, Do010904.1, Do028057.1, Do001904.1, Do023695.1, Do001220.1, Do026514.1, Do023057.1, Do003564.1, Do017746.1, Do007153.1, Do028152.1, Do028417.1, Do029343.1, Do008501.1, Do014429.1, Do017517.1,
Do006911.1, Do020177.1, Do021285.1, Do022562.1, Do009095.1, Do020612.1, Do013189.1, Do023447.1, Do014084.1, Do025035.1, Do015198.1, Do008614.1, Do015780.1, Do016110.1, Do015836.1, Do022421.1, Do004639.1, Do001285.1, Do022361.1, Do010997.1, Do002492.1, Do019963.1, Do021829.1, Do024971.1, Do018433.1,
Do006905.1, Do017942.1, Do002683.1, Do015839.1, Do010318.1, Do019020.1, Do000009.1, Do004225.1, Do003618.1, Do009977.1, Do011540.1, Do007604.1, Do022892.1, Do005883.1, Do001022.1, Do011255.1, Do024621.1, Do022172.1, Do019532.1, Do012900.1, Do016687.1, Do000735.1, Do005914.1, Do009253.1, Do010696.1,
Do002136.1, Do012504.1, Do029000.1, Do007121.1, Do027591.1, Do025165.1, Do004474.1, Do018372.1, Do017446.1, Do026305.1, Do014364.1, Do013231.1, Do009229.1, Do009948.1, Do006176.1, Do011675.1, Do026764.1, Do017394.1, Do010331.1, Do022895.1, Do025150.1, Do009109.1, Do002411.1, Do000976.1, Do019683.1,
Do020693.1, Do023839.1, Do014770.1, Do010855.1, Do010551.1, Do001456.1, Do020257.1, Do002952.1, Do020427.1, Do021750.1, Do028012.1, Do020739.1, Do020619.1, Do023615.1, Do008995.1, Do019145.1, Do028520.1, Do012581.1, Do008237.1, Do013774.1, Do029259.1, Do028826.1, Do014105.1, Do027582.1, Do027462.1,
Do004690.1, Do014285.1, Do014538.1, Do020998.1, Do018502.1, Do019282.1, Do003883.1, Do024445.1, Do021981.1, Do030105.1, Do026446.1, Do012653.1, Do001850.1, Do011025.1, Do021788.1, Do000881.1, Do003147.1, Do001688.1, Do026493.1, Do007577.1, Do026463.1, Do006986.1, Do013599.1, Do004519.1, Do005443.1,
Do019455.1, Do028950.1, Do024799.1, Do011382.1, Do020153.1, Do005833.1, Do006713.1, Do014372.1, Do006823.1, Do013036.1, Do027506.1, Do021591.1, Do019744.1, Do021691.1, Do025262.1, Do008788.1, Do004940.1, Do009173.1, Do013821.1, Do015120.1, Do016211.1, Do027814.1, Do007271.1, Do010357.1, Do020394.1,
Do026615.1, Do024688.1, Do026748.1, Do023930.1, Do002740.1, Do014826.1, Do015955.1, Do026070.1, Do013012.1, Do003460.1, Do023622.1, Do001727.1, Do017489.1, Do026318.1, Do004545.1, Do029319.1, Do011615.1, Do028044.1, Do024713.1, Do020690.1, Do010526.1, Do005389.1, Do019129.1, Do022510.1, Do011233.1,
Do018742.1, Do022572.1, Do026420.1, Do017642.1, Do028710.1, Do001693.1, Do021384.1, Do009415.1, Do029646.1, Do012722.1, Do023677.1, Do026004.1, Do015876.1, Do016997.1, Do022483.1, Do002387.1, Do021678.1, Do023797.1, Do010183.1, Do015924.1, Do026580.1, Do012841.1, Do002776.1, Do026752.1, Do022101.1,
Do020047.1, Do005842.1, Do014470.1, Do015237.1, Do005845.1, Do028801.1, Do002596.1, Do005212.1, Do023212.1, Do003505.1, Do012125.1, Do000675.1, Do029501.1, Do009528.1, Do006665.1, Do028750.1, Do010514.1, Do021031.1, Do014617.1, Do010539.1, Do000236.1, Do021542.1, Do014422.1, Do029277.1, Do028870.1,
Do027396.1, Do017541.1, Do026333.1, Do008828.1, Do022941.1, Do001436.1, Do014483.1, Do000613.1, Do025076.1, Do019189.1, Do030041.1, Do018319.1, Do001538.1, Do026512.1, Do019166.1, Do009366.1, Do000957.1, Do023155.1, Do010161.1, Do019643.1, Do028460.1, Do002858.1, Do014790.1, Do003330.1, Do020113.1,
Do000201.1, Do028679.1, Do014270.1, Do005843.1, Do008449.1, Do024558.1, Do026023.1, Do028331.1, Do019854.1, Do008352.1, Do016547.1, Do011071.1, Do024299.1, Do002440.1, Do003269.1, Do023601.1, Do008707.1, Do012247.1, Do021385.1, Do023590.1, Do024179.1, Do004985.1, Do002404.1, Do008527.1, Do018477.1,
Do029035.1, Do010264.1, Do016142.1, Do008443.1, Do019048.1, Do013113.1, Do027896.1, Do014255.1, Do018869.1, Do022675.1, Do025909.1, Do028549.1, Do000128.1, Do008219.1, Do021402.1, Do020703.1, Do022203.1, Do013951.1, Do022146.1, Do019151.1, Do019396.1, Do000091.1, Do015373.1, Do021103.1, Do000914.1,
Do028755.1, Do020265.1, Do023462.1, Do015998.1, Do013911.1, Do005242.1, Do016876.1, Do021186.1, Do024227.1, Do020956.1, Do023082.1, Do008692.1, Do023464.1, Do011782.1, Do007858.1, Do003836.1, Do000716.1, Do005340.1, Do015215.1, Do022918.1, Do015628.1, Do021043.1, Do013707.1, Do010564.1, Do012559.1,
Do012124.1, Do018704.1, Do019483.1, Do014976.1, Do012133.1, Do019989.1, Do028234.1, Do028609.1, Do021989.1, Do026925.1, Do018761.1, Do010715.1, Do009180.1, Do002057.1, Do023490.1, Do003831.1, Do013347.1, Do006545.1, Do012120.1, Do006524.1, Do028365.1, Do016150.1, Do002659.1, Do014054.1, Do028315.1,
Do020984.1, Do029189.1, Do001632.1, Do008339.1, Do028121.1, Do006340.1, Do006517.1, Do020914.1, Do028764.1, Do014183.1, Do013901.1, Do012352.1, Do022298.1, Do024355.1, Do009985.1, Do024672.1, Do005264.1, Do029518.1, Do028951.1, Do015635.1, Do002544.1, Do017832.1, Do007296.1, Do001417.1, Do011322.1,
Do009654.1, Do001958.1, Do003683.1, Do016218.1, Do029222.1, Do020308.1, Do023504.1, Do015989.1, Do002814.1, Do011385.1, Do020541.1, Do012045.1, Do028249.1, Do010275.1, Do022384.1, Do029088.1, Do022729.1, Do029182.1, Do028289.1, Do018402.1, Do028767.1, Do011644.1, Do018095.1, Do027157.1, Do021679.1,
Do018735.1, Do024352.1, Do019696.1, Do016382.1, Do023294.1, Do029364.1, Do002323.1, Do015529.1, Do003717.1, Do015657.1, Do016929.1, Do029204.1, Do016827.1, Do015275.1, Do008613.1, Do028661.1, Do005896.1, Do015824.1, Do027175.1, Do014601.1, Do026423.1, Do029111.1, Do006646.1, Do022612.1, Do006120.1,
Do005919.1, Do014567.1, Do023607.1, Do006200.1, Do022789.1, Do017103.1, Do000065.1, Do017231.1, Do001127.1, Do009299.1, Do008090.1, Do010361.1, Do008615.1, Do005064.1, Do008554.1, Do004688.1, Do014100.1, Do029375.1, Do009150.1, Do007610.1, Do009929.1, Do005551.1, Do025395.1, Do029161.1, Do008456.1,
Do027848.1, Do001647.1, Do010982.1, Do007732.1, Do021652.1, Do025790.1, Do000312.1, Do000210.1, Do008870.1, Do005895.1, Do010744.1, Do015121.1, Do025543.1, Do008901.1, Do029927.1, Do014672.1, Do022985.1, Do016116.1, Do015079.1, Do021346.1, Do023585.1, Do016562.1, Do027856.1, Do018760.1, Do018649.1,
Do013811.1, Do002177.1, Do001910.1, Do002335.1, Do019291.1, Do023210.1, Do009879.1, Do009354.1, Do011115.1, Do010826.1, Do016683.1, Do004389.1, Do007279.1, Do022667.1, Do015071.1, Do019459.1, Do008854.1, Do000627.1, Do007386.1, Do027692.1, Do014942.1, Do012337.1, Do013587.1, Do017918.1, Do015131.1,
Do018588.1, Do013163.1, Do018064.1, Do013424.1, Do001418.1, Do024216.1, Do025586.1, Do018835.1, Do024634.1, Do011174.1, Do014293.1, Do003181.1, Do003926.1, Do003297.1, Do002827.1, Do019636.1, Do006326.1, Do006046.1, Do023737.1, Do009363.1, Do008629.1, Do026220.1, Do007284.1, Do021153.1, Do009202.1,
Do018561.1, Do010635.1, Do024130.1, Do017787.1, Do014045.1, Do024210.1, Do004101.1, Do027663.1, Do027931.1, Do019235.1, Do020610.1, Do006618.1, Do009919.1, Do018820.1, Do028364.1, Do017736.1, Do017688.1, Do017826.1, Do026768.1, Do022770.1, Do019272.1, Do003993.1, Do022137.1, Do002765.1, Do004435.1,
Do014089.1, Do019900.1, Do013194.1, Do018254.1, Do017839.1, Do006465.1, Do018075.1, Do013612.1, Do012612.1, Do024894.1, Do003710.1, Do019412.1, Do024605.1, Do017706.1, Do001182.1, Do004569.1, Do007277.1, Do015539.1, Do013086.1, Do012739.1, Do028539.1, Do016175.1, Do023969.1, Do023496.1, Do007395.1,
Do015230.1, Do029378.1, Do022569.1, Do021258.1, Do023327.1, Do012550.1, Do026089.1, Do000013.1, Do011758.1, Do001045.1, Do007693.1, Do009029.1, Do010015.1, Do024823.1, Do019807.1, Do028122.1, Do019122.1, Do003316.1, Do024409.1, Do023267.1, Do015238.1, Do001483.1, Do028166.1, Do010841.1, Do024663.1,
Do020861.1, Do024432.1, Do019287.1, Do028863.1, Do016317.1, Do003356.1, Do028219.1, Do009417.1, Do002285.1, Do010788.1, Do014594.1, Do029216.1, Do002051.1, Do017169.1, Do007796.1, Do022787.1, Do021002.1, Do008608.1, Do006103.1, Do028678.1, Do002941.1, Do020371.1, Do010545.1, Do014134.1, Do023425.1,
Do026726.1, Do025871.1, Do028580.1, Do007447.1, Do027337.1, Do004970.1, Do024093.1, Do009121.1, Do006274.1, Do006102.1, Do012330.1, Do013481.1, Do015234.1, Do029240.1, Do016186.1, Do004132.1, Do002750.1, Do002268.1, Do001073.1, Do016495.1, Do004803.1, Do013068.1, Do002206.1, Do017625.1, Do003080.1,
Do003395.1, Do025779.1, Do015015.1, Do022739.1, Do010248.1, Do024897.1, Do004955.1, Do015661.1, Do011923.1, Do018178.1, Do007823.1, Do021699.1, Do014182.1, Do021315.1, Do012887.1, Do002227.1, Do022639.1, Do024503.1, Do008772.1, Do002337.1, Do026584.1, Do026656.1, Do009964.1, Do021770.1, Do021463.1,
Do000975.1, Do014929.1, Do002922.1, Do003277.1, Do001245.1, Do008119.1, Do023749.1, Do014389.1, Do017899.1, Do003504.1, Do010840.1, Do025767.1, Do001771.1, Do016236.1, Do025420.1, Do023012.1, Do013447.1, Do015871.1, Do011465.1, Do014883.1, Do020531.1, Do021594.1, Do021173.1, Do006400.1, Do000457.1,
Do016242.1, Do022454.1, Do006095.1, Do003567.1, Do016225.1, Do007341.1, Do018180.1, Do021030.1, Do026185.1, Do009950.1, Do028418.1, Do017277.1, Do000129.1, Do025958.1, Do005013.1, Do011169.1, Do013995.1, Do025771.1, Do023669.1, Do010174.1, Do022442.1, Do008893.1, Do019990.1, Do006729.1, Do006586.1,
Do017589.1, Do006696.1, Do002882.1, Do023621.1, Do006132.1, Do014987.1, Do005399.1, Do003895.1, Do021587.1, Do013928.1, Do015288.1, Do007667.1, Do023433.1, Do008278.1, Do025078.1, Do008616.1, Do020932.1, Do021090.1, Do004614.1, Do023202.1, Do029051.1, Do005704.1, Do023847.1, Do027063.1, Do009493.1,
Do016334.1, Do019376.1, Do026132.1, Do023544.1, Do011013.1, Do010447.1, Do001748.1, Do011239.1, Do001048.1, Do018406.1, Do002605.1, Do011132.1, Do004368.1, Do027678.1, Do014487.1, Do020794.1, Do026348.1, Do006164.1, Do028256.1, Do003536.1, Do013119.1, Do006034.1, Do009871.1, Do001013.1, Do023853.1,
Do001167.1, Do009613.1, Do009758.1, Do027761.1, Do016176.1, Do026829.1, Do007353.1, Do022963.1, Do001502.1, Do026880.1, Do005890.1, Do003359.1, Do021141.1, Do024343.1, Do013172.1, Do006902.1, Do024308.1, Do028515.1, Do019901.1, Do012747.1, Do029120.1, Do023554.1, Do021287.1, Do024566.1, Do022211.1,
Do006856.1, Do013174.1, Do005197.1, Do022000.1, Do020020.1, Do004022.1, Do002962.1, Do018898.1, Do028717.1, Do014917.1, Do025292.1, Do019464.1, Do029494.1, Do018463.1, Do006204.1, Do015278.1, Do016047.1, Do018639.1, Do022369.1, Do021105.1, Do023905.1, Do002488.1, Do015840.1, Do018766.1, Do024756.1,
Do000046.1, Do010193.1, Do015698.1, Do007606.1, Do024405.1, Do016970.1, Do011561.1, Do026758.1, Do012689.1, Do001183.1, Do005356.1, Do003715.1, Do003756.1, Do005873.1, Do016124.1, Do004823.1, Do021630.1, Do012251.1, Do014281.1, Do024171.1, Do003945.1, Do008542.1, Do014252.1, Do002413.1, Do016658.1,
Do027676.1, Do002643.1, Do025835.1, Do020376.1, Do013655.1, Do027405.1, Do011841.1, Do009426.1, Do014023.1, Do022006.1, Do025192.1, Do000497.1, Do012639.1, Do011756.1, Do014689.1, Do005982.1, Do003110.1, Do006802.1, Do026677.1, Do016481.1, Do006907.1, Do017090.1, Do013470.1, Do017244.1, Do024444.1,
Do013154.1, Do013640.1, Do004680.1, Do008781.1, Do007328.1, Do004934.1, Do013878.1, Do029545.1, Do019914.1, Do028984.1, Do021066.1, Do003588.1, Do022930.1, Do005031.1, Do024975.1, Do003731.1, Do026618.1, Do001162.1, Do010450.1, Do013950.1, Do029351.1, Do024815.1, Do011930.1, Do020142.1, Do020832.1,
Do022968.1, Do018526.1, Do006987.1, Do002471.1, Do015359.1, Do010839.1, Do005122.1, Do001963.1, Do008506.1, Do000834.1, Do029633.1, Do007134.1, Do026258.1, Do015196.1, Do018773.1, Do003972.1, Do027968.1, Do002309.1, Do022817.1, Do022197.1, Do014028.1, Do004854.1, Do026103.1, Do025788.1, Do021611.1,
Do021455.1, Do026534.1, Do001265.1, Do028182.1, Do005143.1, Do009296.1, Do027956.1, Do015795.1, Do005886.1, Do023715.1, Do005257.1, Do027410.1, Do008958.1, Do011777.1, Do005694.1, Do022090.1, Do025994.1, Do007682.1, Do028960.1, Do019098.1, Do027880.1, Do019476.1, Do027510.1, Do013069.1, Do025240.1,
Do010801.1, Do001884.1, Do028926.1, Do029568.1, Do019267.1, Do020084.1, Do023633.1, Do011957.1, Do009470.1, Do006140.1, Do023546.1, Do011690.1, Do013549.1, Do029747.1, Do023655.1, Do023542.1, Do028543.1, Do025600.1, Do017519.1, Do004062.1, Do029970.1, Do027185.1, Do027726.1, Do015443.1, Do014155.1,
Do016067.1, Do008221.1, Do002039.1, Do017528.1, Do020441.1, Do012715.1, Do010473.1, Do013273.1, Do014861.1, Do007480.1, Do014814.1, Do002182.1, Do022731.1, Do003722.1, Do015562.1, Do023646.1, Do016156.1, Do007836.1, Do025849.1, Do022014.1, Do008335.1, Do027369.1, Do029964.1, Do027520.1, Do006923.1,
Do011544.1, Do025478.1, Do003919.1, Do021289.1, Do004646.1, Do007993.1, Do009075.1, Do008499.1, Do020003.1, Do010299.1, Do009246.1, Do006005.1, Do000290.1, Do014015.1, Do019908.1, Do003869.1, Do004169.1, Do017720.1, Do015560.1, Do008688.1, Do029336.1, Do002056.1, Do006343.1, Do006342.1, Do020552.1,
Do010665.1, Do005619.1, Do026291.1, Do012267.1, Do001899.1, Do022732.1, Do019017.1, Do026599.1, Do017280.1, Do007751.1, Do020146.1, Do018181.1, Do001800.1, Do022468.1, Do025416.1, Do027032.1, Do017856.1, Do024957.1, Do009128.1, Do006996.1, Do019697.1, Do016785.1, Do017838.1, Do016291.1, Do018493.1,
Do003941.1, Do025829.1, Do005071.1, Do010261.1, Do022525.1, Do021919.1, Do004949.1, Do000601.1, Do027792.1, Do026770.1, Do022979.1, Do006466.1, Do021510.1, Do009170.1, Do020719.1, Do003665.1, Do016931.1, Do028324.1, Do026016.1, Do008808.1, Do012858.1, Do024191.1, Do011647.1, Do008309.1, Do016111.1,
Do022640.1, Do021182.1, Do010612.1, Do007135.1, Do014823.1, Do025839.1, Do018269.1, Do021731.1, Do021783.1, Do015930.1, Do000897.1, Do004921.1, Do016072.1

Regulon: Do002969.1 targets
